# Thiamine metabolism - Mucilaginibacter gotjawali
KEGG pathway mgot00730
Organism: Mucilaginibacter gotjawali (Prokaryotes > Bacteria > Bacteroidota > Mucilaginibacter)
Derived from the reference map by orthology, which does not show that the pathway is active here.
Class: Metabolism > Metabolism of cofactors and vitamins

Reactions
* Thiamin monophosphate => Thiamine. Thiamin monophosphate + H2O <=> Thiamine + Orthophosphate (R02135, EC 3.1.3.100). Catalysed by ribosome biogenesis GTPase / thiamine phosphate phosphatase: rsgA (MgSA37_01404).
* Thiamin diphosphate => Thiamin monophosphate. Thiamin diphosphate + H2O <=> Thiamin monophosphate + Orthophosphate (R00615, EC 3.6.1.-). Catalysed by ribosome biogenesis GTPase / thiamine phosphate phosphatase: rsgA.
* D-Glyceraldehyde 3-phosphate + Pyruvate => 1-Deoxy-D-xylulose 5-phosphate. Pyruvate + D-Glyceraldehyde 3-phosphate <=> 1-Deoxy-D-xylulose 5-phosphate + CO2 (R05636, EC 2.2.1.7). Catalysed by 1-deoxy-D-xylulose-5-phosphate synthase: dxs_1 (MgSA37_04348).
* [Enzyme]-cysteine + L-Cysteine => [Enzyme]-S-sulfanylcysteine. [Enzyme]-cysteine + L-Cysteine <=> [Enzyme]-S-sulfanylcysteine + L-Alanine (R07460, EC 2.8.1.7). Catalysed by cysteine desulfurase: iscS_2 (MgSA37_03464), iscS_1 (MgSA37_02098).
